One subsystem of Gut microbiome atlas model msp_0510, a genome-scale metabolic model of [Clostridium] glycyrrhizinilyticum (metagenomic species pangenome msp_0510): 11 reactions.
The model file names no subsystems; reactions are grouped by the subsystem or pathway that their identifiers have in BiGG, VMH, KEGG or MetaCyc, so a group may be only a fragment of its pathway.

- H2O + GTP → Formamidopyrimidine nucleoside triphosphate in the cytosol. GTP 7,8-8,9-dihydrolase (EC 3.5.4.16), no gene assigned.
- H2O + Formamidopyrimidine nucleoside triphosphate ⇌ Formate + H+ + 2,5-Diaminopyrimidine nucleoside triphosphate in the cytosol. Formamidopyrimidine nucleoside triphosphate 7,8-8,9-dihydrolase (EC 3.5.4.16), no gene assigned.
- 2,5-Diaminopyrimidine nucleoside triphosphate ⇌ 2,5-Diamino-6-(5'-triphosphoryl-3',4'-trihydroxy-2'-oxopentyl)- amino-4-oxopyrimidine in the cytosol. GTP 7,8-8,9-dihydrolase (EC 3.5.4.16, 6.-.-.-), no gene assigned.
- 2,5-Diamino-6-(5'-triphosphoryl-3',4'-trihydroxy-2'-oxopentyl)- amino-4-oxopyrimidine → H2O + 7,8-Dihydroneopterin 3'-triphosphate in the cytosol. 2-Amino-4-hydroxy-6-(erythro-1,2,3-trihydroxypropyl) (EC 3.5.4.16), no gene assigned.
- 3 H2O + 7,8-Dihydroneopterin 3'-triphosphate → 3 Phosphate + 3 H+ + Dihydroneopterin in the cytosol. 2-Amino-4-hydroxy-6-(erythro-1,2,3-trihydroxypropyl) (EC 3.1.3.1), no gene assigned.
- Dihydroneopterin ⇌ Glycolaldehyde + 6-hydroxymethyl dihydropterin in the cytosol. 2-Amino-4-hydroxy-6-(D-erythro-1,2,3-trihydroxypropyl)-7,8- (EC 4.1.2.25), no gene assigned.
- ABEE + 6-hydroxymethyl dihydropterin → H2O + Dihydropteroate in the cytosol. 2-Amino-4-hydroxy-6-hydroxymethyl-7,8-dihydropteridine:4- (EC 2.5.1.15), no gene assigned.
- ATP + L-Glutamate + Dihydropteroate → ADP + Phosphate + H+ + Dihydrofolate in the cytosol. 7,8-dihydropteroate:L-glutamate ligase (ADP-forming) (EC 6.3.2.12, 6.3.2.17), no gene assigned.
- ATP + 6-hydroxymethyl dihydropterin → AMP + 2-Amino-4-hydroxy-6-hydroxymethyl-7-8-dihydropteridinediphosphate in the cytosol. ATP:2-amino-4-hydroxy-6-hydroxymethyl-7,8-dihydropteridine (EC 2.7.6.3), no gene assigned.
- ABEE + 2-Amino-4-hydroxy-6-hydroxymethyl-7-8-dihydropteridinediphosphate → PPi + Dihydropteroate in the cytosol. 2-Amino-4-hydroxy-6-hydroxymethyl-7,8-dihydropteridine- (EC 2.5.1.15), no gene assigned.
- ATP + L-Glutamate + Tetrahydrofolate → ADP + Phosphate + H+ + THF-L-glutamate in the cytosol. Tetrahydrofolate:L-glutamate gamma-ligase (ADP-forming) (EC 6.3.2.17), no gene assigned.

Subsystem: Folate biosynthesis